Dimethylallyl diphosphate biosynthesis in Thermus parvatiensis

Class: Isoprenoid biosynthesis. Proteins placed by automatic annotation (unreviewed entries).

Sub-pathway: dimethylallyl diphosphate from (2E)-4-hydroxy-3-methylbutenyl diphosphate
Step 1 of 1: 4-hydroxy-3-methylbut-2-enyl diphosphate reductase (EC 1.17.7.4). Genes: ispH (RLTM_02350, H7GEG4), ispH (RLTM_03361, H7GEY7)
  isopentenyl diphosphate + 2 oxidized [2Fe-2S]-[ferredoxin] + H2O = (2E)-4-hydroxy-3-methylbut-2-enyl diphosphate + 2 reduced [2Fe-2S]-[ferredoxin] + 2 H(+) [RHEA:24488]
  dimethylallyl diphosphate + 2 oxidized [2Fe-2S]-[ferredoxin] + H2O = (2E)-4-hydroxy-3-methylbut-2-enyl diphosphate + 2 reduced [2Fe-2S]-[ferredoxin] + 2 H(+) [RHEA:24825]
Step 1 of 1: 4-hydroxy-3-methylbut-2-enyl diphosphate reductase (EC 1.17.7.4). Genes: ispH (AV541_08880, A0A0X8D8U6)
  dimethylallyl diphosphate + 2 oxidized [2Fe-2S]-[ferredoxin] + H2O = (2E)-4-hydroxy-3-methylbut-2-enyl diphosphate + 2 reduced [2Fe-2S]-[ferredoxin] + 2 H(+) [RHEA:24825]
  isopentenyl diphosphate + 2 oxidized [2Fe-2S]-[ferredoxin] + H2O = (2E)-4-hydroxy-3-methylbut-2-enyl diphosphate + 2 reduced [2Fe-2S]-[ferredoxin] + 2 H(+) [RHEA:24488]
